zealexin biosynthesis

Organism: Zea mays CML277
Source: MaizeGDB_E2P2_CML277 E2P2 pathway table (computationally predicted pathway/genome database)

Identifier: PWY-6888
Pathway class: Sesquiterpenoid Biosynthesis; Terpenoid Phytoalexin Biosynthesis
Expected taxonomic range: Viridiplantae
Expected taxonomic range: Viridiplantae
References: PMID 21690302, 12127586, 18524777, 15075399

Summary (from the reference record of this pathway):
General Background Zealexins are a class of nonvolatile sesquiterpenoid defense compounds found in maize. They are produced in response to a wide variety of biotic threats, including Fusarium graminearum and other fungi as well as Ostrinia nubilalis. Jasmonic acid and ethylene can also work synergistically to promote zealexin production. Zealexins can also be detected in the scutella of 23 diverse maize inbred lines suggesting that these compounds are broadly or universally expressed among all maize varieties [PMID 21690302]. Importantly, at physiologically relevant concentrations, zealexin A1 and zealexin A3 exhibit anti-fungal activity against a number of species, with zealexin A1 acting against a larger number of tested species. Zealexin A2 does not show evidence of anti-fungal activity against the tested species, while the anti-fungal properties of zealexin B1 remain to be investigated [PMID 21690302]. About This Pathway Although many of the compounds in this pathway have been identified experimentally, notably zealexin A1, A2, A3, and B1 [PMID 21690302] the overall pathway scheme is proposed largely based on the sequence of enzymatic activities observed in other terpenoid biosynthetic routes, such as juvenile hormone III biosynthesis I [PMID 12127586]. Several lines of evidence suggest that zealexin production depends on the activity of TERPENE SYNTHASE6 (TPS6) and TPS11 (not shown, Genbank: EU716166, UniProt Q1EG72) [PMID 18524777], including the increased level of TPS6 and TPS11 transcripts that accumulate prior to zealexin accumulation [PMID 21690302]. TPS4 (from B73; Genbank: AY518310, UniProt Q6JD73) and TPS5 (from Delprim; Genbank:AY518313, UniProt Q6JD70 also catalyze the production of β-bisabolene [PMID 15075399] and may feed into the zealexin biosynthetic pathway. It is notable that TPS4 transcript levels rise in juvenile sheath tissue in response to herbivory [PMID 15075399]. The next set of three reactions are likely catalyzed by a cytochrome p450 enzyme and the predicted NADPH cofactor and oxygen input have been included on that basis. This series of alcohol to aldehyde to carboxylic acid transformations depicted to lead to the production of zealexin A1 have been observed for several other p450 enzymes that act in plant secondary metabolism, such as those that participate in costunolide biosynthesis. A hydroxylase would be required for the production of zealixins A2 and A3, whereas a desaturase could catalyze the production of zealexin B1 from A1. Identification of all of these enzymes will lead to a better understanding of this overall pathway and its role in maize defense against fungi, herbivory, and other biotic threats.

Reaction steps:
1. (2E,6E)-farnesyl diphosphate => (S)-β-bisabolene + diphosphate (EC 4.2.3.55; RXN-8429)
   enzyme: (S)-beta-bisabolene synthase, encoded by Zm00024ab424710
2. (S)-β-bisabolene => (S)-β-macrocarpene (EC 5.5.1.17; RXN-11903)
   enzyme: (S)-beta-macrocarpene synthase, encoded by Zm00024ab422320, Zm00024ab422330, Zm00024ab422340, Zm00024ab422350
3. (S)-β-macrocarpene + a reduced [NADPH-hemoprotein reductase] + dioxygen => [(4S)-4-(5,5-dimethylcyclohex-1-en-1-yl)-cyclohex-1-en-1-yl] methanol + an oxidized [NADPH-hemoprotein reductase] + H2O (RXN-12656)
   no enzyme is linked to this step in the database
4. [(4S)-4-(5,5-dimethylcyclohex-1-en-1-yl)-cyclohex-1-en-1-yl] methanol + dioxygen + a reduced [NADPH-hemoprotein reductase] => (4S)-4-(5,5-dimethylcyclohex-1-en-1-yl)cyclohex-1-ene-1-carbaldehyde + 2 H2O + an oxidized [NADPH-hemoprotein reductase] (RXN-12657)
   no enzyme is linked to this step in the database
5. (4S)-4-(5,5-dimethylcyclohex-1-en-1-yl)cyclohex-1-ene-1-carbaldehyde + a reduced [NADPH-hemoprotein reductase] + dioxygen => zealexin A1 + an oxidized [NADPH-hemoprotein reductase] + H2O + H+ (RXN-12605)
   no enzyme is linked to this step in the database
6. zealexin A1 => zealexin A3 (RXN-12607)
   no enzyme is linked to this step in the database
7. zealexin A3 => zealexin C3 (RXN-19640)
   no enzyme is linked to this step in the database
8. zealexin A3 + an oxidized electron carrier => zealexin A4 + a reduced two electron carrier (RXN-19948)
   no enzyme is linked to this step in the database
   follows step 6
9. zealexin A1 => zealexin A2 (RXN-12606)
   no enzyme is linked to this step in the database
   follows step 5
10. zealexin A1 + an oxidized electron carrier => zealexin B1 + a reduced two electron carrier (RXN-12608)
   no enzyme is linked to this step in the database
   follows step 5

Genes (5): Zm00024ab424710, Zm00024ab422320, Zm00024ab422330, Zm00024ab422340, Zm00024ab422350
